Organism: Candida dubliniensis CD36. Proteins placed by automatic annotation (unreviewed entries).

Sub-pathway: dUMP from dCTP (dUTP route)
Step 2 of 2: dUTP diphosphatase (EC 3.6.1.23). Genes: Cd36_01230 (B9W6S9)
  dUTP + H2O = dUMP + diphosphate + H(+) [RHEA:10248]

Pathway: dUMP biosynthesis (pyrimidine metabolism) in Candida dubliniensis CD36.
